Peptidoglycan biosynthesis in Pseudideonella sakaiensis

Class: Cell wall biogenesis. Proteins placed by automatic annotation (unreviewed entries).

Member: D-alanine--D-alanine ligase (EC 6.3.2.4). Genes: ddl (ISF6_2959, A0A0K8P3G1)
  2 D-alanine + ATP = D-alanyl-D-alanine + ADP + phosphate + H(+) [RHEA:11224]
Member: UDP-N-acetylmuramate dehydrogenase (EC 1.3.1.98). Genes: murB (ISF6_0097, A0A0K8NTC9)
  UDP-N-acetyl-alpha-D-muramate + NADP(+) = UDP-N-acetyl-3-O-(1-carboxyvinyl)-alpha-D-glucosamine + NADPH + H(+) [RHEA:12248]
Member: UDP-N-acetylmuramoyl-L-alanine--D-glutamate ligase (EC 6.3.2.9). Genes: murD (ISF6_2955, A0A0K8P4L0)
  UDP-N-acetyl-alpha-D-muramoyl-L-alanine + D-glutamate + ATP = UDP-N-acetyl-alpha-D-muramoyl-L-alanyl-D-glutamate + ADP + phosphate + H(+) [RHEA:16429]
Member: UDP-N-acetylmuramate--L-alanine ligase (EC 6.3.2.8). Genes: murC (ISF6_2958, A0A0K8P3B0)
  UDP-N-acetyl-alpha-D-muramate + L-alanine + ATP = UDP-N-acetyl-alpha-D-muramoyl-L-alanine + ADP + phosphate + H(+) [RHEA:23372]
Member: UDP-N-acetylmuramoyl-L-alanyl-D-glutamate--2,6-diaminopimelate ligase (EC 6.3.2.13); UDP-N-acetylmuramoyl-tripeptide--D-alanyl-D-alanine ligase (EC 6.3.2.10). Genes: murF (ISF6_2953, A0A0K8P3A6)
  UDP-N-acetyl-alpha-D-muramoyl-L-alanyl-D-glutamate + meso-2,6-diaminopimelate + ATP = UDP-N-acetyl-alpha-D-muramoyl-L-alanyl-gamma-D-glutamyl-meso-2,6-diaminopimelate + ADP + phosphate + H(+) [RHEA:23676]
  D-alanyl-D-alanine + UDP-N-acetyl-alpha-D-muramoyl-L-alanyl-gamma-D-glutamyl-meso-2,6-diaminopimelate + ATP = UDP-N-acetyl-alpha-D-muramoyl-L-alanyl-gamma-D-glutamyl-meso-2,6-diaminopimeloyl-D-alanyl-D-alanine + ADP + phosphate + H(+) [RHEA:28374]
Member: peptidoglycan glycosyltransferase (EC 2.4.99.28). Genes: ISF6_0282 (A0A0K8NWY9), mtgA (ISF6_0862, A0A0K8NY12), mrdB (ISF6_2264, A0A0K8P1K9), ISF6_2656 (A0A0K8P2G0), ftsW (ISF6_2956, A0A0K8P383), ISF6_5350 (A0A0K8P834)
  [GlcNAc-(1->4)-Mur2Ac(oyl-L-Ala-gamma-D-Glu-L-Lys-D-Ala-D-Ala)](n)-di-trans,octa-cis-undecaprenyl diphosphate + beta-D-GlcNAc-(1->4)-Mur2Ac(oyl-L-Ala-gamma-D-Glu-L-Lys-D-Ala-D-Ala)-di-trans,octa-cis-undecaprenyl diphosphate = [GlcNAc-(1->4)-Mur2Ac(oyl-L-Ala-gamma-D-Glu-L-Lys-D-Ala-D-Ala)](n+1)-di-trans,octa-cis-undecaprenyl diphosphate + di-trans,octa-cis-undecaprenyl diphosphate + H(+) [RHEA:23708]
Member: phospho-N-acetylmuramoyl-pentapeptide-transferase (EC 2.7.8.13). Genes: mraY (ISF6_2954, A0A0K8P3F6)
  UDP-N-acetyl-alpha-D-muramoyl-L-alanyl-gamma-D-glutamyl-meso-2,6-diaminopimeloyl-D-alanyl-D-alanine + di-trans,octa-cis-undecaprenyl phosphate = di-trans,octa-cis-undecaprenyl diphospho-N-acetyl-alpha-D-muramoyl-L-alanyl-D-glutamyl-meso-2,6-diaminopimeloyl-D-alanyl-D-alanine + UMP [RHEA:28386]
Member: undecaprenyldiphospho-muramoylpentapeptide beta-N-acetylglucosaminyltransferase (EC 2.4.1.227). Genes: murG (ISF6_2957, A0A0K8P361)
  di-trans,octa-cis-undecaprenyl diphospho-N-acetyl-alpha-D-muramoyl-L-alanyl-D-glutamyl-meso-2,6-diaminopimeloyl-D-alanyl-D-alanine + UDP-N-acetyl-alpha-D-glucosamine = di-trans,octa-cis-undecaprenyl diphospho-[N-acetyl-alpha-D-glucosaminyl-(1->4)]-N-acetyl-alpha-D-muramoyl-L-alanyl-D-glutamyl-meso-2,6-diaminopimeloyl-D-alanyl-D-alanine + UDP + H(+) [RHEA:31227]
Other members. Genes: murJ (ISF6_1069, A0A0K8NU77), ISF6_1438 (A0A0K8P0I3), mrdA (ISF6_2263, A0A0K8P1C2), ftsI (ISF6_2952, A0A0K8P353), ISF6_3508 (A0A0K8P4G9)
